FMN biosynthesis in Seongchinamella unica

Class: Cofactor biosynthesis. Proteins placed by automatic annotation (unreviewed entries).

Sub-pathway: FMN from riboflavin (ATP route)
Step 1 of 1: riboflavin kinase (EC 2.7.1.26); FAD synthase (EC 2.7.7.2). Genes: ribF (E2F43_12220, A0A4R5LPD9)
  riboflavin + ATP = FMN + ADP + H(+) [RHEA:14357]
  FMN + ATP + H(+) = FAD + diphosphate [RHEA:17237]
